Purine catabolism in Lactobacillus agilis UMNLA4
Subsystem of AGORA2 Lactobacillus agilis UMNLA4, a genome-scale metabolic model of Lactobacillus agilis UMNLA4, version 2.01. It holds 9 reactions and 10 genes.
Reactions are grouped by the subsystem they have in other AGORA2 strains.

- 5-amino-1-(5-phospho-D-ribosyl)imidazole-4-carboxylate + H+ => 5-amino-1-(5-phospho-D-ribosyl)imidazole + CO2 in the cytoplasm. 5aizc decarboxylase (EC 4.1.1.21), encoded by ((AYP72_RS04015 or AYP72_RS02710) and AYP72_RS04010) or AYP72_RS04015 or AYP72_RS02710 or AYP72_RS04010.
- Adenosine + H2O => Adenine + D-ribose in the cytoplasm. adenosine hydrolase (EC 3.2.2.8), encoded by AYP72_RS00105 or AYP72_RS04150 or AYP72_RS07750.
- 2-deoxyadenosine + phosphate <=> 2-Deoxy-D-ribose 1-phosphate + Adenine in the cytoplasm. Purine-Nucleoside Phosphorylase (Deoxyadenosine) (EC 2.4.2.1), encoded by AYP72_RS04125.
- Deoxyguanosine + phosphate <=> 2-Deoxy-D-ribose 1-phosphate + Guanine in the cytoplasm. Purine-Nucleoside Phosphorylase (Deoxyguanosine) (EC 2.4.2.1, 2.4.2.4), encoded by AYP72_RS04125.
- Deoxyinosine + phosphate <=> 2-Deoxy-D-ribose 1-phosphate + Hypoxanthine in the cytoplasm. Purine-Nucleoside Phosphorylase (Deoxyinosine) (EC 2.4.2.1, 2.4.2.4), encoded by AYP72_RS04125.
- Inosine + phosphate <=> Hypoxanthine + alpha-D-Ribose 1-phosphate in the cytoplasm. Purine-Nucleoside Phosphorylase (Inosine) (EC 2.4.2.1, 2.4.2.15), encoded by AYP72_RS04125.
- Guanosine + phosphate <=> Guanine + alpha-D-Ribose 1-phosphate in the cytoplasm. Purine-Nucleoside Phosphorylase (Guanosine) (EC 2.4.2.1, 2.4.2.15), encoded by AYP72_RS04125.
- H2O + IMP => Inosine + phosphate in the cytoplasm. 5-Nucleotidase (IMP) (EC 3.1.3.5, 3.1.3.99), encoded by AYP72_RS08920.
- 5-Phospho-alpha-D-ribose 1-diphosphate + Xanthine => Diphosphate + Xanthosine 5-phosphate in the cytoplasm. xanthine phosphoribosyltransferase (EC 2.4.2.22, 2.4.2.8), encoded by AYP72_RS06520 or AYP72_RS07810.